One subsystem of EMBL GEMs Mycobacterium aurum NCTC 10437, a genome-scale metabolic model of Mycobacterium aurum NCTC 10437: 4 reactions and 10 genes.
The model file names no subsystems; reactions are grouped by the subsystem or pathway that their identifiers have in BiGG, VMH, KEGG or MetaCyc, so a group may be only a fragment of its pathway.

1. Gamma-hydroxybutyrate dehydrogenase (NADPH), EC 1.1.1.-, 1.1.1.
   H+ + NADPH + Succinic semialdehyde ⇌ Gamma-hydroxybutyrate + NADP+  (cytosol)
   Genes: WP_048633531.1

2. Isobutyryl-CoA mutase, EC 5.4.99.13
   Butanoyl-CoA ⇌ Isobutyryl-CoA  (cytosol)
   Genes: WP_048634395.1 and WP_048634396.1

3. Inositol 2-dehydrogenase, EC 1.1.1.18
   Myo-Inositol + NAD+ → H+ + NADH + 2-Inosose  (cytosol)
   Genes: WP_048632095.1 or WP_048632110.1 or WP_048634043.1 or WP_083443075.1

4. 3-oxoacid CoA-transferase (Succinyl-CoA: acetoacetate), EC 2.8.3.5
   Acetoacetate + Succinyl-CoA → Acetoacetyl-CoA + Succinate  (cytosol)
   Genes: WP_048630424.1 or WP_048635329.1 or (WP_048630423.1 and WP_048630424.1)

Genes: WP_048633531.1, WP_048634395.1, WP_048634396.1, WP_048632095.1, WP_048632110.1, WP_048634043.1, WP_083443075.1, WP_048630424.1, WP_048635329.1, WP_048630423.1

Subsystem: Central Metabolism